Organism: Tripterygium wilfordii
Source: MapMan bin assignment (PLAZA 5.0)

Genes assigned to this bin (7):
TWI60G0020 TWI79G0930 TWI31G1176 TWI60G1088 TWI15G0697 TWI34G0548 TWI81G1035

MapMan bin: Cell wall organisation > pectin > rhamnogalacturonan I > biosynthesis > rhamnosyltransferase
Identifier: 21.3.2.1.1
Parent bin: Cell wall organisation > pectin > rhamnogalacturonan I > biosynthesis
